Nucleotide salvage pathway in Lysinibacillus sphaericus OT4b25
Subsystem of AGORA2 Lysinibacillus sphaericus OT4b25, a genome-scale metabolic model of Lysinibacillus sphaericus OT4b25, version 2.01. It holds 4 reactions and 4 genes.
Reactions are grouped by the subsystem they have in other AGORA2 strains.

1. Adenine Phosphoribosyltransferase, EC 2.4.2.7, 2.4.2.8
   Adenine + 5-Phospho-alpha-D-ribose 1-diphosphate -> AMP + Diphosphate  (cytoplasm)
   Genes: Lysinibacillus_sphaericus_OT4b25__.RAST.CDS.1958
   Rhea 16612; KEGG R00190; MetaNetX MNXR95482

2. Guanine Phosphoribosyltransferase, EC 2.4.2.22, 2.4.2.7, 2.4.2.8
   Guanine + 5-Phospho-alpha-D-ribose 1-diphosphate -> GMP + Diphosphate  (cytoplasm)
   Genes: Lysinibacillus_sphaericus_OT4b25__.RAST.CDS.503
   Rhea 25427; KEGG R01229; MetaNetX MNXR100409

3. Hypoxanthine Phosphoribosyltransferase (Hypoxanthine), EC 2.4.2.8
   Hypoxanthine + 5-Phospho-alpha-D-ribose 1-diphosphate -> IMP + Diphosphate  (cytoplasm)
   Genes: Lysinibacillus_sphaericus_OT4b25__.RAST.CDS.503
   Rhea 17976; KEGG R01132; MetaNetX MNXR100752

4. uracil phosphoribosyltransferase, EC 2.4.2.9
   5-Phospho-alpha-D-ribose 1-diphosphate + uracil -> Diphosphate + UMP  (cytoplasm)
   Genes: Lysinibacillus_sphaericus_OT4b25__.RAST.CDS.4398 and (Lysinibacillus_sphaericus_OT4b25__.RAST.CDS.114 or Lysinibacillus_sphaericus_OT4b25__.RAST.CDS.4398)
   KEGG R00966; MetaNetX MNXR105142

Genes: Lysinibacillus_sphaericus_OT4b25__.RAST.CDS.1958, Lysinibacillus_sphaericus_OT4b25__.RAST.CDS.503, Lysinibacillus_sphaericus_OT4b25__.RAST.CDS.4398, Lysinibacillus_sphaericus_OT4b25__.RAST.CDS.114